# Neomycin, kanamycin and gentamicin biosynthesis - Mucinivorans hirudinis
KEGG pathway rbc00524
Organism: Mucinivorans hirudinis (Prokaryotes > Bacteria > Bacteroidota > Mucinivorans)
The steps and any description are KEGG's general ones. This genome's genes are matched to them by orthology.
Class: Metabolism > Biosynthesis of other secondary metabolites

Reactions
* D-Glucose => D-Glucose 6-phosphate. ATP + D-Glucose <=> ADP + D-Glucose 6-phosphate (R00299, EC 2.7.1.1, 2.7.1.2). Catalysed by hexokinase: BN938_0267; glucokinase: BN938_2136.
